MapMan bin: Lipid metabolism > sphingolipid metabolism > sphingolipid fatty acid 2-hydroxylase
Species: Galdieria sulphuraria
Database: MapMan bin assignment (Mercator4 X4, Ensembl Plants 39)
Identifier: 5.4.10
Parent bin: Lipid metabolism > sphingolipid metabolism

Genes assigned to this bin (1):
- Gasu_26460 (fatty acid hydroxylase (FAH1))
